A KEGG organism pathway
Organism: Magnetovirga frankeli (Prokaryotes > Bacteria > other Gammaproteobacteria > Magnetovirga)
Genes are placed on KEGG's reference pathway by orthology. The organism may not use every step.
Only part of this genome's gene assignments is listed here.

[Reactions]
- 2-Phosphoglycolate => Glycolate. 2-Phosphoglycolate + H2O <=> Glycolate + Orthophosphate (R01334, EC 3.1.3.18). Catalysed by phosphoglycolate phosphatase: D5125_00910.
- Glycine => Ammonia. Glycine + Tetrahydrofolate + NAD+ <=> 5,10-Methylenetetrahydrofolate + Ammonia + CO2 + NADH + H+ (R01221, EC 1.4.1.27). Catalysed by glycine cleavage system P protein (glycine dehydrogenase) subunit 1: gcvPA (D5125_13165); dihydrolipoyl dehydrogenase: D5125_00130; glycine cleavage system T protein (aminomethyltransferase): gcvT (D5125_13085); glycine cleavage system H protein: gcvH (D5125_13080).
- Acetyl-CoA + Oxaloacetate <=> Citrate. Citrate + CoA <=> Acetyl-CoA + H2O + Oxaloacetate (R00351, EC 2.3.3.5). Catalysed by 2-methylcitrate synthase: prpC (D5125_15600).
- Citrate <=> cis-Aconitate. Citrate <=> cis-Aconitate + H2O (R01325, EC 4.2.1.3). Catalysed by aconitate hydratase 2 / 2-methylisocitrate dehydratase: acnB (D5125_01715).
- cis-Aconitate <=> Isocitrate. Isocitrate <=> cis-Aconitate + H2O (R01900, EC 4.2.1.3). Catalysed by aconitate hydratase 2 / 2-methylisocitrate dehydratase: acnB.
- L-Glutamate => L-Glutamine. ATP + L-Glutamate + Ammonia <=> ADP + Orthophosphate + L-Glutamine (R00253, EC 6.3.1.2). Catalysed by glutamine synthetase: glnA (D5125_07360).
- L-Glutamine + 2-Oxoglutarate => L-Glutamate. 2 L-Glutamate + 2 Oxidized ferredoxin <=> L-Glutamine + 2-Oxoglutarate + 2 Reduced ferredoxin + 2 H+ (R00021, EC 1.4.7.1). Catalysed by glutamate synthase (ferredoxin): gltB (D5125_06615).
- Acetate => Acetyl-CoA. ATP + Acetate + CoA <=> AMP + Diphosphate + Acetyl-CoA (R00235, EC 6.2.1.1). Catalysed by acetyl-CoA synthetase: acs (D5125_13690).

Name of this pathway: Glyoxylate and dicarboxylate metabolism - Magnetovirga frankeli
KEGG pathway mfra00630
Class: Metabolism > Carbohydrate metabolism
